Tryptophan metabolism in Vitreoscilla massiliensis CSUR P2036
Subsystem of AGORA2 Vitreoscilla massiliensis CSUR P2036, a genome-scale metabolic model of Vitreoscilla massiliensis CSUR P2036, version 2.01. It holds 15 reactions and 16 genes.

1. Acetyl Coenzyme A C-Acetyltransferase, EC 2.3.1.9
   2 Acetyl-CoA ⇌ Acetoacetyl-CoA + Coenzyme A  (cytosol)
   Genes: (BN3003_RS14265 or BN3003_RS09795) or (BN3003_RS14265 or BN3003_RS00890)

2. anthranilate synthase, EC 4.1.3.27
   chorismate + L-glutamine → anthranilate + L-glutamate + proton + Pyruvate  (cytosol)
   Genes: BN3003_RS16375 and BN3003_RS15350

3. anthranilate phosphoribosyltransferase, EC 2.4.2.18
   anthranilate + 5-Phospho-alpha-D-ribose 1-diphosphate → Diphosphate + N-(5-Phospho-D-ribosyl)anthranilate  (cytosol)
   Genes: BN3003_RS16380

4. phosphoribosylanthranilate isomerase, EC 5.3.1.24
   N-(5-Phospho-D-ribosyl)anthranilate ⇌ 1-(2-Carboxyphenylamino)-1-deoxy-D-ribulose 5-phosphate  (cytosol)
   Genes: BN3003_RS17910

5. indole-3-glycerol-phosphate synthase, EC 4.1.1.48
   1-(2-Carboxyphenylamino)-1-deoxy-D-ribulose 5-phosphate + proton → C-(3-Indolyl)-glycerol 3-phosphate + Carbon dioxide + Water  (cytosol)
   Genes: BN3003_RS09600

6. tryptophan synthase (indoleglycerol phosphate), EC 4.2.1.20
   C-(3-Indolyl)-glycerol 3-phosphate + L-serine → Glyceraldehyde 3-phosphate + Water + L-tryptophan  (cytosol)
   Genes: BN3003_RS17905 and BN3003_RS17900

7. (1S,2R)-1-C-(indol-3-yl)glycerol 3-phosphate, EC 4.2.1.20
   C-(3-Indolyl)-glycerol 3-phosphate ⇌ Glyceraldehyde 3-phosphate + Indole  (cytosol)
   Genes: BN3003_RS17905 and BN3003_RS17900

8. tryptophan synthase (indole), EC 4.2.1.122, 4.2.1.20
   Indole + L-serine → Water + L-tryptophan  (cytosol)
   Genes: BN3003_RS17900 and BN3003_RS17905

9. L-Tryptophan:Oxygen 2, 3-Oxidoreductase (Decyclizing), EC 1.13.11.11, 1.13.11.52
   O2 + L-tryptophan → N-formyl-L-kynurenine  (cytosol)
   Genes: BN3003_RS16890

10. N-Formyl-L-Kynurenine Amidohydrolase, EC 3.5.1.9
   N-formyl-L-kynurenine + Water → L-kynurenine + Formate + proton  (cytosol)
   Genes: BN3003_RS16875

11. Kynureninase, EC 3.7.1.3
   L-kynurenine + Water → L-alanine + anthranilate + proton  (cytosol)
   Genes: BN3003_RS16885

12. anthranilate synthase 2, EC 4.1.3.27
   chorismate + Ammonium → anthranilate + Water + proton + Pyruvate  (cytosol)
   Genes: BN3003_RS15350 and BN3003_RS16375

13. 3-Hydroxy-L-Kynurenine Hydrolase, EC 3.7.1.3
   Water + 3-hydroxy-L-kynurenine → 3-hydroxyanthranilate + L-alanine  (cytosol)
   Genes: BN3003_RS16885

14. 3-Hydroxyanthranilate 3, 4-Dioxygenase, EC 1.13.11.6
   3-hydroxyanthranilate + O2 → cis,cis-2-amino-3-(3-oxoprop-1-enyl)but-2-enedioate + proton  (cytosol)
   Genes: BN3003_RS09285 or BN3003_RS10555

15. indolepyruvate ferredoxin oxidoreductase
   Coenzyme A + Oxidized ferredoxin + proton + Indolepyruvate ⇌ Carbon dioxide + Reduced ferredoxin + S-2-(indol-3-yl)acetyl-CoA  (cytosol)
   Genes: BN3003_RS02300

Genes: BN3003_RS09285, BN3003_RS10555, BN3003_RS14265, BN3003_RS09795, BN3003_RS00890, BN3003_RS16380, BN3003_RS16375, BN3003_RS15350, BN3003_RS16875, BN3003_RS16885, BN3003_RS09600, BN3003_RS02300, BN3003_RS17910, BN3003_RS16890, BN3003_RS17905, BN3003_RS17900